# Pentose phosphate pathway - Aneurinibacillus uraniidurans
KEGG pathway aud00030
Organism: Aneurinibacillus uraniidurans (Prokaryotes > Bacteria > Bacilli > Aneurinibacillus)
Projected from a reference pathway through KEGG orthologs, so not all of it need apply to this organism.
Only part of this genome's gene assignments is listed here.
Class: Metabolism > Carbohydrate metabolism

The pentose phosphate pathway is a process of glucose turnover that produces NADPH as reducing equivalents and pentoses as essential parts of nucleotides. There are two different phases in the pathway. One is irreversible oxidative phase in which glucose-6P is converted to ribulose-5P by oxidative decarboxylation, and NADPH is generated. The other is reversible non-oxidative phase in which phosphorylated sugars are interconverted to generate xylulose-5P, ribulose-5P, and ribose-5P. Phosphoribosyl pyrophosphate (PRPP) formed from ribose-5P is an activated compound used in the biosynthesis of histidine and purine/pyrimidine nucleotides. This pathway map also shows the Entner-Doudoroff pathway where 6-P-gluconate is dehydrated and then cleaved into pyruvate and glyceraldehyde-3P.

## Pentose phosphate pathway, non-oxidative phase, fructose-6P => ribose-5P (module M00007, complete in this genome)
Step 1: D-Fructose 6-phosphate + D-Glyceraldehyde 3-phosphate <=> D-Erythrose 4-phosphate + D-Xylulose 5-phosphate. Reaction R01067.
Step 2: D-Erythrose 4-phosphate + D-Fructose 6-phosphate <=> Sedoheptulose 7-phosphate + D-Glyceraldehyde 3-phosphate. Sedoheptulose 7-phosphate + D-Glyceraldehyde 3-phosphate <=> D-Erythrose 4-phosphate + D-Fructose 6-phosphate (R08575, EC 2.2.1.2). Catalysed by transaldolase: fsa (PO771_00990).
Step 3: Sedoheptulose 7-phosphate + D-Glyceraldehyde 3-phosphate <=> D-Ribose 5-phosphate + D-Xylulose 5-phosphate. Reaction R01641.
Step 4: D-Xylulose 5-phosphate <=> D-Ribulose 5-phosphate. D-Ribulose 5-phosphate <=> D-Xylulose 5-phosphate (R01529, EC 5.1.3.1). Catalysed by ribulose-phosphate 3-epimerase: rpe (PO771_06495).
Step 5: D-Ribulose 5-phosphate <=> D-Ribose 5-phosphate. D-Ribose 5-phosphate <=> D-Ribulose 5-phosphate (R01056, EC 5.3.1.6). Catalysed by ribose 5-phosphate isomerase B: rpiB (PO771_01070).

## Pentose phosphate pathway (Pentose phosphate cycle) (module M00004, partly present)
Step 1: beta-D-Glucose 6-phosphate => D-Glucono-1,5-lactone 6-phosphate. Reaction R02736 or R10907.
Step 2: D-Glucono-1,5-lactone 6-phosphate => 6-Phospho-D-gluconate. Reaction R02035.
Step 3: 6-Phospho-D-gluconate => D-Ribulose 5-phosphate. Reaction R01528 or R10221.
Step 4: D-Ribulose 5-phosphate <=> D-Xylulose 5-phosphate. Reaction R01529 (rpe), as in step 4 of module M00007.
Step 5: From the product of step 3: D-Ribulose 5-phosphate <=> D-Ribose 5-phosphate. Reaction R01056 (rpiB), as in step 5 of module M00007.
Step 6: D-Ribose 5-phosphate + D-Xylulose 5-phosphate <=> Sedoheptulose 7-phosphate + D-Glyceraldehyde 3-phosphate. Reaction R01641.
Step 7: Sedoheptulose 7-phosphate + D-Glyceraldehyde 3-phosphate <=> D-Erythrose 4-phosphate + D-Fructose 6-phosphate. Reaction R08575 (fsa), as in step 2 of module M00007.
Step 8: D-Erythrose 4-phosphate + D-Xylulose 5-phosphate <=> D-Fructose 6-phosphate + D-Glyceraldehyde 3-phosphate. Reaction R01067.
Step 9: D-Fructose 6-phosphate <=> alpha-D-Glucose 6-phosphate. alpha-D-Glucose 6-phosphate <=> D-Fructose 6-phosphate (R13199, EC 5.3.1.9). Catalysed by glucose-6-phosphate isomerase: PO771_01290.
Step 10: alpha-D-Glucose 6-phosphate <=> beta-D-Glucose 6-phosphate (R02739, EC 5.3.1.9). Catalysed by glucose-6-phosphate isomerase: PO771_01290.

## Formaldehyde assimilation, ribulose monophosphate pathway (module M00345, partly present)
Step 1: D-Ribulose 5-phosphate + Formaldehyde <=> D-arabino-Hex-3-ulose 6-phosphate. Reaction R05338.
Step 2: D-arabino-Hex-3-ulose 6-phosphate <=> D-Fructose 6-phosphate. Reaction R05339.
Step 3: D-Fructose 6-phosphate => D-Fructose 1,6-bisphosphate. ATP + D-Fructose 6-phosphate <=> ADP + D-Fructose 1,6-bisphosphate (R00756, EC 2.7.1.11). Catalysed by 6-phosphofructokinase 1: pfkA (PO771_13925).
Step 4: D-Fructose 1,6-bisphosphate <=> D-Glyceraldehyde 3-phosphate. D-Fructose 1,6-bisphosphate <=> Glycerone phosphate + D-Glyceraldehyde 3-phosphate (R01068, EC 4.1.2.13). Catalysed by fructose-bisphosphate aldolase, class II: fba (PO771_00985).

## Further reactions
D-Fructose 1,6-bisphosphate => D-Fructose 6-phosphate. D-Fructose 1,6-bisphosphate + H2O <=> D-Fructose 6-phosphate + Orthophosphate (R00762, EC 3.1.3.11). Catalysed by fructose-1,6-bisphosphatase II: glpX (PO771_01000).
alpha-D-Glucose 6-phosphate <=> beta-D-Fructose 6-phosphate (R02740, EC 5.3.1.9). Catalysed by glucose-6-phosphate isomerase: PO771_01290.
D-Ribose <=> D-Ribose 5-phosphate. ATP + D-Ribose <=> ADP + D-Ribose 5-phosphate (R01051, EC 2.7.1.15). Catalysed by ribokinase: rbsK (PO771_15285).
alpha-D-Ribose 1-phosphate <=> D-Ribose 5-phosphate (R01057, EC 5.4.2.2, 5.4.2.7). Catalysed by phosphoglucomutase: PO771_13920; phosphopentomutase: deoB (PO771_13430).
2-Deoxy-D-ribose 1-phosphate <=> 2-Deoxy-D-ribose 5-phosphate (R02749, EC 5.4.2.7). Catalysed by phosphopentomutase: deoB.
2-Deoxy-D-ribose 5-phosphate <=> D-Glyceraldehyde 3-phosphate. 2-Deoxy-D-ribose 5-phosphate <=> D-Glyceraldehyde 3-phosphate + Acetaldehyde (R01066, EC 4.1.2.4). Catalysed by deoxyribose-phosphate aldolase: deoC (PO771_04860).
Deoxyribose <=> 2-Deoxy-D-ribose 5-phosphate. 2-Deoxy-D-ribose 5-phosphate + ADP <=> Deoxyribose + ATP (R02750, EC 2.7.1.15). Catalysed by ribokinase: rbsK.

## Modules complete in this genome
Pentose phosphate pathway, non-oxidative phase, fructose-6P => ribose-5P (M00007)
